Sec pathway in Sulfolobus acidocaldarius DSM 639

Genome GCF_000012285.1 (Crenarchaeota); 3 of 9 orthologous groups present.

- SecY, Preprotein translocase subunit SecY (COG0201): SACI_RS02725 (WP_011277468.1, 463 aa)
- Srp, Signal recognition particle GTPase Srp/Ffh (COG0541): SACI_RS06265 (WP_011278150.1, 444 aa)
- FtsY, Signal recognition particle GTPase FtsY (COG0552): SACI_RS06980 (WP_230937976.1, 312 aa)
Not found in this genome: SecA (COG0653), SecB (COG1952), SecE (COG0690), SecG (COG1314), YidC (COG0706), Oxa1 (COG1422)
